# Base excision repair - Tigriopus californicus (tidepool copepod)
KEGG pathway tcf03410
Organism: Tigriopus californicus (tidepool copepod) (Eukaryotes > Animals > other Arthropods > Crustaceans)
Projected from a reference pathway through KEGG orthologs, so not all of it need apply to this organism.
Only part of this genome's gene assignments is listed here.
Class: Genetic Information Processing > Replication and repair

[Genes]
* DNApol-epsilon255 (131892970): DNA polymerase epsilon subunit 1 [K02324; EC 2.7.7.7]
* DNApol-epsilon58 (131885146): DNA polymerase epsilon subunit 2 [K02325; EC 2.7.7.7]
* Chrac-14 (131889163): DNA polymerase epsilon subunit 3 [K02326; EC 2.7.7.7]
* PolD1 (131883433): DNA polymerase delta subunit 1 [K02327; EC 2.7.7.7]
* PolD2 (131889098): DNA polymerase delta subunit 2 [K02328]
* 131889512: DNA polymerase beta [K02330; EC 2.7.7.7, 4.2.99.-]
* tam (131888330): DNA polymerase gamma 1 [K02332; EC 2.7.7.7]
* 131878369: DNA polymerase delta subunit 3 [K03504]
* 131886119: DNA polymerase epsilon subunit 4 [K03506; EC 2.7.7.7]
* 131887487: DNA polymerase lambda [K03512; EC 2.7.7.7, 4.2.99.-]
* 131887088: A/G-specific adenine glycosylase [K03575; EC 3.2.2.31]
* 131879852: uracil-DNA glycosylase [K03648; EC 3.2.2.27]
* 131889596: DNA-3-methyladenine glycosylase [K03652; EC 3.2.2.21]
* Ogg1 (131888512): N-glycosylase/DNA lyase [K03660; EC 3.2.2.-, 4.2.99.18]
* Fen1 (131877210): flap endonuclease-1 [K04799; EC 3.1.-.-]
* PCNA (131888731): proliferating cell nuclear antigen [K04802]
* 131893240: poly(ADP-ribose) glycohydrolase [K07759; EC 3.2.1.143]
* PNKP (131885237): bifunctional polynucleotide phosphatase/kinase [K08073; EC 3.1.3.32, 2.7.1.78]
* 131877584: endonuclease VIII-like 1 [K10567; EC 3.2.2.-, 4.2.99.18]
* DNAlig1 (131876922): DNA ligase 1 [K10747; EC 6.5.1.1, 6.5.1.6, 6.5.1.7]
* Gnf1 (131882972): replication factor C subunit 1 [K10754]
* RfC38 (131883992): replication factor C subunit 3-like [K10756]
* 131892703: AP endonuclease 1 [K10771; EC 3.1.11.2]
* 131889918: DNA ligase 3 [K10776; EC 6.5.1.1]
* Smug (131889052): single-strand selective monofunctional uracil DNA glycosylase [K10800; EC 3.2.2.-]
* XRCC1 (131889518): DNA-repair protein XRCC1 [K10803]
* gkt (131890343): tyrosyl-DNA phosphodiesterase 1 [K10862; EC 3.1.4.-]
* Aptx (131893350): aprataxin [K10863; EC 3.6.1.70, 3.6.1.71, 3.6.1.72]
* 131876980: poly(ADP-ribose) glycohydrolase ARH3 [K11687; EC 3.2.1.143]
* 131887728: thymine-DNA glycosylase [K20813; EC 3.2.2.29]
* 131890589: poly [ADP-ribose] polymerase 1 [K24070; EC 2.4.2.30]
* 131877259: poly [ADP-ribose] polymerase 2 [K28005; EC 2.4.2.30]
